Pathway: Amino sugar and nucleotide sugar metabolism - Sphingomonas lutea
KEGG pathway slut00520
Organism: Sphingomonas lutea (Prokaryotes > Bacteria > Alphaproteobacteria > Sphingomonas)
Projected from a reference pathway through KEGG orthologs, so not all of it need apply to this organism.
Only part of this genome's gene assignments is listed here.
Class: Metabolism > Glycan biosynthesis and metabolism

[UDP-MurNAc biosynthesis, Fru-6P => UDP-MurNAc (module M00995, complete in this genome)]
1) D-Fructose 6-phosphate => D-Glucosamine 6-phosphate. L-Glutamine + D-Fructose 6-phosphate <=> L-Glutamate + D-Glucosamine 6-phosphate (R00768, EC 2.6.1.16). Catalysed by glutamine---fructose-6-phosphate transaminase (isomerizing): glmS (H9L13_05930).
2) D-Glucosamine 6-phosphate <=> alpha-D-Glucosamine 1-phosphate. alpha-D-Glucosamine 1-phosphate <=> D-Glucosamine 6-phosphate (R02060, EC 5.4.2.10). Catalysed by phosphoglucosamine mutase: H9L13_09315.
3) alpha-D-Glucosamine 1-phosphate => N-Acetyl-alpha-D-glucosamine 1-phosphate. Acetyl-CoA + alpha-D-Glucosamine 1-phosphate <=> CoA + N-Acetyl-alpha-D-glucosamine 1-phosphate (R05332, EC 2.3.1.157). Catalysed by bifunctional UDP-N-acetylglucosamine pyrophosphorylase / glucosamine-1-phosphate N-acetyltransferase: glmU (H9L13_05915).
4) N-Acetyl-alpha-D-glucosamine 1-phosphate => UDP-N-acetyl-alpha-D-glucosamine. UTP + N-Acetyl-alpha-D-glucosamine 1-phosphate <=> Diphosphate + UDP-N-acetyl-alpha-D-glucosamine (R00416, EC 2.7.7.23). Catalysed by bifunctional UDP-N-acetylglucosamine pyrophosphorylase / glucosamine-1-phosphate N-acetyltransferase: glmU.
5) UDP-N-acetyl-alpha-D-glucosamine => UDP-N-acetyl-3-(1-carboxyvinyl)-D-glucosamine. Phosphoenolpyruvate + UDP-N-acetyl-alpha-D-glucosamine <=> UDP-N-acetyl-3-(1-carboxyvinyl)-D-glucosamine + Orthophosphate (R00660, EC 2.5.1.7). Catalysed by UDP-N-acetylglucosamine 1-carboxyvinyltransferase: murA (H9L13_12400).
6) UDP-N-acetyl-3-(1-carboxyvinyl)-D-glucosamine => UDP-N-acetylmuramate. UDP-N-acetylmuramate + NAD+ <=> UDP-N-acetyl-3-(1-carboxyvinyl)-D-glucosamine + NADH + H+ (R03191, EC 1.3.1.98). Catalysed by UDP-N-acetylmuramate dehydrogenase: murB (H9L13_12050). Alternatively: UDP-N-acetylmuramate + NADP+ <=> UDP-N-acetyl-3-(1-carboxyvinyl)-D-glucosamine + NADPH + H+ (R03192, EC 1.3.1.98). Catalysed by UDP-N-acetylmuramate dehydrogenase: murB.

[GDP-Man biosynthesis, Fru-6P => GDP-Man (module M01000, complete in this genome)]
1) D-Fructose 6-phosphate <=> D-Mannose 6-phosphate. D-Mannose 6-phosphate <=> D-Fructose 6-phosphate (R00772, EC 5.3.1.8). Catalysed by mannose-1-phosphate guanylyltransferase / mannose-6-phosphate isomerase: H9L13_10985.
2) D-Mannose 6-phosphate <=> D-Mannose 1-phosphate (R01818, EC 5.4.2.8). Catalysed by phosphomannomutase: H9L13_03285.
3) D-Mannose 1-phosphate <=> GDP-mannose. GTP + D-Mannose 1-phosphate <=> Diphosphate + GDP-mannose (R00885, EC 2.7.7.13). Catalysed by mannose-1-phosphate guanylyltransferase / mannose-6-phosphate isomerase: H9L13_10985.

[UDP-GlcA/GalA biosynthesis, UDP-Glc => UDP-GlcA => UDP-GalA (module M00999, complete in this genome)]
1) UDP-glucose => UDP-glucuronate. UDP-glucose + H2O + 2 NAD+ <=> UDP-glucuronate + 2 NADH + 2 H+ (R00286, EC 1.1.1.22). Catalysed by UDPglucose 6-dehydrogenase: H9L13_09890.
2) UDP-glucuronate <=> UDP-D-galacturonate (R01385, EC 5.1.3.6). Catalysed by UDP-glucuronate 4-epimerase: H9L13_06605.

[UDP-Galf biosynthesis, UDP-Glc => UDP-Galf (module M01004, complete in this genome)]
1) UDP-glucose <=> UDP-alpha-D-galactose (R00291, EC 5.1.3.2). Catalysed by UDP-glucose 4-epimerase: galE (H9L13_02585).
2) UDP-alpha-D-galactose <=> UDP-alpha-D-galactofuranose (R00505, EC 5.4.99.9). Catalysed by UDP-galactopyranose mutase: glf (H9L13_04525).

[Further reactions]
* N-Acetylmuramic acid alpha-1-phosphate => UDP-N-acetylmuramate. N-Acetylmuramic acid alpha-1-phosphate + UTP <=> UDP-N-acetylmuramate + Diphosphate (R11025, EC 2.7.7.99). Catalysed by N-acetyl-alpha-D-muramate 1-phosphate uridylyltransferase: H9L13_07390.
* D-Glucose 1-phosphate <=> UDP-glucose. UTP + D-Glucose 1-phosphate <=> Diphosphate + UDP-glucose (R00289, EC 2.7.7.9). Catalysed by UTP--glucose-1-phosphate uridylyltransferase: H9L13_00875.
* UDP-glucuronate => UDP-D-xylose. UDP-glucuronate <=> UDP-D-xylose + CO2 (R01384, EC 4.1.1.35). Catalysed by UDP-glucuronate decarboxylase: H9L13_11130.
* UDP-N-acetyl-alpha-D-glucosamine <=> UDP-N-acetyl-D-mannosamine (R00420, EC 5.1.3.14). Catalysed by UDP-N-acetylglucosamine 2-epimerase (non-hydrolysing): wecB (H9L13_11125).
* Chitobiose => N-Acetyl-D-glucosamine. Chitobiose + H2O <=> 2 N-Acetyl-D-glucosamine (R00022, EC 3.2.1.52). Catalysed by beta-N-acetylhexosaminidase: nagZ (H9L13_11980).
* alpha-D-Glucose 6-phosphate <=> beta-D-Fructose 6-phosphate (R02740, EC 5.3.1.9). Catalysed by glucose-6-phosphate isomerase: pgi (H9L13_05995).
* alpha-D-Glucose 6-phosphate <=> D-Fructose 6-phosphate (R13199, EC 5.3.1.9). Catalysed by glucose-6-phosphate isomerase: pgi.
* D-Glucose 1-phosphate => dTDP-glucose. dTTP + D-Glucose 1-phosphate <=> Diphosphate + dTDP-glucose (R02328, EC 2.7.7.24). Catalysed by glucose-1-phosphate thymidylyltransferase: rfbA (H9L13_06460).
* UDP-L-arabinose <=> UDP-L-arabinofuranose (R09009, EC 5.4.99.9). Catalysed by UDP-galactopyranose mutase: glf.
* D-Mannose => D-Mannose 6-phosphate. Protein N(pi)-phospho-L-histidine + D-Mannose <=> Protein histidine + D-Mannose 6-phosphate (R02630, EC 2.7.1.191). Catalysed by mannose PTS system EIIA component: H9L13_08600.

[Modules complete in this genome]
* UDP-GlcNAc biosynthesis, prokaryotes, Fru-6P => UDP-GlcNAc (M00909)
* UDP-MurNAc biosynthesis, Fru-6P => UDP-MurNAc (M00995)
* UDP-GlcA/GalA biosynthesis, UDP-Glc => UDP-GlcA => UDP-GalA (M00999)
* UDP-Galf biosynthesis, UDP-Glc => UDP-Galf (M01004)
* GDP-Man biosynthesis, Fru-6P => GDP-Man (M01000)
